# Gsta1
Organism: Rattus norvegicus (translated from human by orthology)
Identifier: P00502
Protein name: Glutathione S-transferase alpha-1

Regulation collected from pathway and interaction resources:
A0A8I5ZVM9 inhibits Gsta1 [NRF2ome; PMID 18476723]
Signalling regulators without a cited paper, each activates Gsta1: Creb1, Fos, Fxyd2, Jun, Nfe2l2 [Wang]
Nfe2l2 (Nuclear factor erythroid 2-related factor 2) activates (majority of sources) or inhibits Gsta1 [DoRothEA-A, GEREDB, KEGG, SIGNOR, TRRUST, DoRothEA confidence A; PMID 16551619, 17077087, 22459801, 24024136]
Hnf1b (Hepatocyte nuclear factor 1-beta) represses transcription of Gsta1 [ExTRI, NTNU.Curated; PMID 17021248]
Nr1h4 induces transcription of Gsta1 [ExTRI, NTNU.Curated; PMID 24007921]
Binding partners, no direction known: Gsta1 [BioGRID, HINT, HPRD; PMID 1530570, 8663064, 12211029, 15333749, 15893769, 16421451, 19618965, 19959275, 20085333, 20606271, 20833278, 23460799, 27684484, 32822468, 33961781, 35344726, 36835112, 8331657, 8591048]; Gsta5 [HINT, HPRD; PMID 1530570, 33961781]; Gsta6 [HINT, HPRD; PMID 1530570, 33961781]